CDP-diacylglycerol degradation in Swaminathania salitolerans

Class: Phospholipid metabolism. Proteins placed by automatic annotation (unreviewed entries).

Sub-pathway: phosphatidate from CDP-diacylglycerol
Step 1 of 1: CDP-diacylglycerol diphosphatase (EC 3.6.1.26). Genes: SSA02_07290 (A0A511BML7)
  a CDP-1,2-diacyl-sn-glycerol + H2O = a 1,2-diacyl-sn-glycero-3-phosphate + CMP + 2 H(+) [RHEA:15221]
